Pathway: Sulfur relay system - Abyssalbus ytuae
KEGG pathway fbm04122
Organism: Abyssalbus ytuae (Prokaryotes > Bacteria > Bacteroidota > Abyssalbus)
Projected from a reference pathway through KEGG orthologs, so not all of it need apply to this organism.
Class: Genetic Information Processing > Folding, sorting and degradation

[Interactions and regulation (reference wiring, genes placed by orthology)]
  Key: -> activation, -| inhibition, => induced expression, =| repressed expression, --- binding, -+- dissociation, ..> indirect effect, -/- lost interaction, ... state change.
  MQE35_02590 [iscS] -> MQE35_07820 [TST]
  MQE35_02590 [iscS] -> MQE35_01925 [moeZR]

[Genes]
  MQE35_02590: cysteine desulfurase [K04487; EC 2.8.1.7]
  MQE35_07820: sulfurtransferase [K01011; EC 2.8.1.1, 2.8.1.2]
  mnmA (MQE35_01470): tRNA 2-thiouridine(34) synthase MnmA [K00566; EC 2.8.1.13]
  moaA (MQE35_01940): GTP 3',8-cyclase MoaA [K03639; EC 4.1.99.22]
  MQE35_01925: HesA/MoeB/ThiF family protein [K21147; EC 2.7.7.80, 2.7.7.-, 2.8.1.11, 2.8.1.-]
